Hydrogen sulfide biosynthesis in Pelagimonas phthalicica

Class: Sulfur metabolism. Proteins placed by automatic annotation (unreviewed entries).

Sub-pathway: sulfite from sulfate
Step 1 of 3: sulfate adenylyltransferase (EC 2.7.7.4); adenylyl-sulfate kinase (EC 2.7.1.25). Genes: sat (TRP8649_00635, A0A238J876)
  sulfate + ATP + H(+) = adenosine 5'-phosphosulfate + diphosphate [RHEA:18133]
  adenosine 5'-phosphosulfate + ATP = 3'-phosphoadenylyl sulfate + ADP + H(+) [RHEA:24152]
